Histidine metabolism - Chryseotalea sp. WA131a
KEGG pathway chrw00340
Organism: Chryseotalea sp. WA131a (Prokaryotes > Bacteria > Bacteroidota > Chryseotalea)
The steps and any description are KEGG's general ones. This genome's genes are matched to them by orthology.
Only part of this genome's gene assignments is listed here.
Class: Metabolism > Amino acid metabolism

[Histidine biosynthesis, PRPP => histidine (module M00026, complete in this genome)]
1) 5-Phospho-alpha-D-ribose 1-diphosphate <=> 1-(5-Phospho-D-ribosyl)-ATP. Reaction R01071.
2) 1-(5-Phospho-D-ribosyl)-ATP => Phosphoribosyl-AMP. Reaction R04035.
3) Phosphoribosyl-AMP => 5-(5-Phospho-D-ribosylaminoformimino)-1-(5-phosphoribosyl)-imidazole-4-carboxamide. Reaction R04037.
4) 5-(5-Phospho-D-ribosylaminoformimino)-1-(5-phosphoribosyl)-imidazole-4-carboxamide => N-(5'-Phospho-D-1'-ribulosylformimino)-5-amino-1-(5''-phospho-D-ribosyl)-4-imidazolecarboxamide. Reaction R04640.
5) N-(5'-Phospho-D-1'-ribulosylformimino)-5-amino-1-(5''-phospho-D-ribosyl)-4-imidazolecarboxamide => D-erythro-1-(Imidazol-4-yl)glycerol 3-phosphate. N-(5'-Phospho-D-1'-ribulosylformimino)-5-amino-1-(5''-phospho-D-ribosyl)-4-imidazolecarboxamide + L-Glutamine <=> D-erythro-1-(Imidazol-4-yl)glycerol 3-phosphate + 1-(5'-Phosphoribosyl)-5-amino-4-imidazolecarboxamide + L-Glutamate (R04558, EC 4.3.2.10). Catalysed by imidazole glycerol-phosphate synthase subunit HisF: hisF (KA713_05920); imidazole glycerol-phosphate synthase subunit HisH: hisH (KA713_05910).
6) D-erythro-1-(Imidazol-4-yl)glycerol 3-phosphate => 3-(Imidazol-4-yl)-2-oxopropyl phosphate. D-erythro-1-(Imidazol-4-yl)glycerol 3-phosphate <=> 3-(Imidazol-4-yl)-2-oxopropyl phosphate + H2O (R03457, EC 4.2.1.19). Catalysed by imidazoleglycerol-phosphate dehydratase / histidinol-phosphatase: hisB (KA713_05905).
7) 3-(Imidazol-4-yl)-2-oxopropyl phosphate <=> L-Histidinol phosphate. L-Histidinol phosphate + 2-Oxoglutarate <=> 3-(Imidazol-4-yl)-2-oxopropyl phosphate + L-Glutamate (R03243, EC 2.6.1.9). Catalysed by histidinol-phosphate aminotransferase: hisC (KA713_05900).
8) L-Histidinol phosphate => L-Histidinol. L-Histidinol phosphate + H2O <=> L-Histidinol + Orthophosphate (R03013, EC 3.1.3.15). Catalysed by imidazoleglycerol-phosphate dehydratase / histidinol-phosphatase: hisB.
9) L-Histidinol => L-Histidinal. L-Histidinol + NAD+ <=> L-Histidinal + NADH + H+ (R03012, EC 1.1.1.23). Catalysed by histidinol dehydrogenase: hisD (KA713_05895).
10) L-Histidinal => L-Histidine. L-Histidinal + H2O + NAD+ <=> L-Histidine + NADH + H+ (R01163, EC 1.1.1.23). Catalysed by histidinol dehydrogenase: hisD.

[Further reactions]
  L-Histidine => Urocanate. L-Histidine <=> Urocanate + Ammonia (R01168, EC 4.3.1.3). Catalysed by histidine ammonia-lyase: hutH (KA713_04240).
  Imidazole-4-acetaldehyde => Imidazole-4-acetate. Imidazole-4-acetaldehyde + NAD+ + H2O <=> Imidazole-4-acetate + NADH + H+ (R04065, EC 1.2.1.3). Catalysed by aldehyde dehydrogenase (NAD+): KA713_15010.

[Modules complete in this genome]
  Histidine biosynthesis, PRPP => histidine (M00026)
